Organism: Brachypodium distachyon
Source: MapMan bin assignment (PLAZA 5.0)

Genes assigned to this bin (2):
- LOC100829686 (coatomer subunit delta-3)
- LOC100843791 (coatomer subunit delta-1)

MapMan bin: Vesicle trafficking > Golgi-ER retrograde trafficking > Coat protein I (COPI) coatomer machinery > coat protein complex > cargo adaptor F-subcomplex > subunit delta
Identifier: 22.2.1.1.4.3
Parent bin: Vesicle trafficking > Golgi-ER retrograde trafficking > Coat protein I (COPI) coatomer machinery > coat protein complex > cargo adaptor F-subcomplex
